Xam_Biomass&Xanthan(completed_mar15)_model (davidoctaviobotero/Xpm_metabolic_model): genome-scale metabolic model of Xanthomonas phaseoli pv. manihotis str. CIO151
File Xam_Biomass&Xanthan(completed_mar15)_model.xml in the GitHub repository davidoctaviobotero/Xpm_metabolic_model.

The model has 1568 reactions, 1535 metabolites and 890 genes. Metabolites by compartment: cytosol 1434, extracellular space 94, periplasm 6, unstated 1.
The model file names no subsystems; reactions are grouped by the subsystem or pathway that their identifiers have in BiGG, VMH, KEGG or MetaCyc, so a group may be only a fragment of its pathway.

Subsystems (reactions, genes):
- Reactions with no subsystem: 699, 428
- Cofactor and Prosthetic Group Biosynthesis: 80, 85
- Glycerophospholipid metabolism: 63, 17
- Transport: 53, 43
- Nucleotide Salvage Pathway: 49, 32
- Alternate Carbon Metabolism: 42, 61
- Cell Envelope Biosynthesis: 39, 40
- Transport, extracellular: 25, 14
- Oxidative Phosphorylation: 25, 29
- Arginine and proline metabolism: 23, 33
- Lipopolysaccharide Biosynthesis / Recycling: 22, 9
- Glycolysis / Gluconeogenesis: 21, 23
- Purine and Pyrimidine Biosynthesis: 18, 22
- Membrane Lipid Metabolism: 16, 11
- Histidine metabolism: 16, 23
- Tyrosine, Tryptophan, and Phenylalanine Metabolism: 15, 22
- Pentose phosphate pathway: 15, 14
- Fatty acid biosynthesis: 13, 18
- Valine, leucine, and isoleucine metabolism: 12, 14
- Purine metabolism: 12, 16
- Transport, Inner Membrane: 10, 12
- Folate Metabolism: 10, 8
- Threonine and Lysine Metabolism: 10, 11
- Citric Acid Cycle: 9, 14
- Cysteine Metabolism: 9, 18
- Valine, leucine and isoleucine degradation: 9, 12
- Tryptophan metabolism: 8, 6
- Glycine, serine and threonine metabolism: 7, 10
- Methionine Metabolism: 6, 7
- Fatty Acid Metabolism: 6, 7
- Valine, leucine and isoleucine biosynthesis: 6, 5
- One carbon pool by folate: 6, 6
- Tyrosine metabolism: 5, 8
- Aromatic Compounds Degradation, B Ketoadipate pathway: 5, 11
- Fatty acid oxidation: 5, 4
- Fatty Acid Degradation: 5, 4
- Glycine and Serine Metabolism: 5, 6
- Phenylalanine, tyrosine and tryptophan biosynthesis: 5, 8
- Biosynthesis of steroids: 5, 6
- Nitrogen metabolism: 5, 8
- Peptidoglycan Metabolism: 5, 4
- Pyruvate metabolism: 4, 9
- Alanine and Aspartate Metabolism: 4, 8
- Nicotinate and nicotinamide metabolism: 4, 4
- Porphyrin and chlorophyll metabolism: 4, 5
- Pyrimidine metabolism: 4, 10
- Transport, Mitochondrial: 4, 2
- Inositol phosphate metabolism: 4, 5
- Pantothenate and CoA biosynthesis: 3, 6
- Nucleotide Metabolism: 3, 4
- Polyamine metabolism: 3, 3
- Lysine metabolism: 3, 2
- Butanoate metabolism: 3, 7
- Inorganic Ion Transport and Metabolism: 3, 1
- Glyoxylate and dicarboxylate metabolism: 3, 7
- Terpenoid backbone biosynthesis: 3, 5
- Central Metabolism: 3, 3
- Glyoxylate Metabolism: 3, 2
- Anaplerotic Reactions: 3, 3
- Pentose and glucuronate interconversions: 3, 2
- Propanoate metabolism: 2, 3
- Drug metabolism - other enzymes: 2, 5
- Sulfur metabolism: 2, 5
- Fructose and mannose metabolism: 2, 2
- Other Amino Acid Metabolism: 2, 8
- Urea cycle/amino group metabolism: 2, 2
- Riboflavin metabolism: 2, 1
- Biotin metabolism: 2, 3
- Valine, leucine and isoleucine degradation;Valine, leucine and isoleucine biosynthesis: 2, 1
- ROS Detoxification: 2, 8
- Transport, Outer Membrane Porin: 2, 2
- Fatty acid activation: 2, 2
- Glycerolipid metabolism: 2, 5
- NAD Metabolism: 2, 1
- Glycolysis / Gluconeogenesis;Alanine and aspartate metabolism: 2, 3
- Phenylalanine metabolism: 2, 2
- Amino Acid Metabolism: 2, 1
- Nucleotides: 2, 3
- Amino acid metabolism: Lysine biosynthesis: 2, 0
- Folate biosynthesis: 1, 1
- Urea cycle and metabolism of amino groups: 1, 4
- PHB byosynthesis: 1, 2
- Lipids: 1, 1
- Pyruvate Met: 1, 1
- Cofactor biosynthesis: Riboflavin biosynthesis: 1, 1
- IMP Biosynthesis: 1, 2
- TCA cycle: 1, 2
- Methionine metabolism;Urea cycle and metabolism of amino groups: 1, 1
- beta-Alanine metabolism: 1, 2
- Cofactor and Prosthetic Group Biosynthesis, Pantothenate and CoA Biosynthesis: 1, 1
- ARG transport: 1, 2
- Alanine and aspartate metabolism;Glycine, serine and threonine metabolism: 1, 2
- Biomass and maintenance functions: 1, 0
- Alternate Carbon and Nitrogen source, Amines and Polyamines Metabolism: 1, 1
- C5-Branched dibasic acid metabolism: 1, 1
- Energy Metabolism: 1, 2
- Lysine biosynthesis: 1, 2
- Secondary transporters: 1, 1
- Pyrimidine catabolism: 1, 4
- Phylloquinone biosynthesis: 1, 1
- Methane metabolism: 1, 2
- Cholesterol metabolism: 1, 2
- N-Glycan biosynthesis: 1, 1
- Proline Metabolism: 1, 0
- Glutamate metabolism;Nitrogen metabolism: 1, 1
- Glutamate metabolism: 1, 1
- Carbon fixation: 1, 1
- Glutamate metabolism;Glutathione metabolism: 1, 1
- Glutamate metabolism;Nitrogen metabolism;Arginine and proline metabolism: 1, 1
- Peptidoglycan biosynthesis: 1, 1
- Teichoic acid biosynthesis: 1, 2
- Glycine, serine and threonine metabolism;Lysine biosynthesis: 1, 2
- Glycine, serine, alanine, and threonine metabolism: 1, 2
- Citrate cycle (TCA cycle): 1, 1
- Starch and sucrose metabolism: 1, 5
- Methionine and cysteine metabolism: 1, 1
- Carbon fixation;Pyruvate metabolism: 1, 1
- Inositol Metabolism: 1, 1
- Transport, chloroplast: 1, 1
- Oxidoreduction of electron transfer metabolites: 1, 14
- Carotenoid biosynthesis: 1, 1
- Cofactor biosynthesis: Vitamin B12: 1, 1
- Gluconeogenesis: 1, 2
- Homogentisate Pathway: 1, 1
- CoA Biosynthesis: 1, 1
- Purine metabolism (De novo): 1, 1
- Quinone Biosynthesis: 1, 2
- Redox Metabolism: 1, 4
- Amino acid metabolism: Proline and Arginine metabolism: 1, 2
- Amino acids and related molecules: 1, 1
- VITAMIN A METABOLISM: 1, 5
- Amino sugar and nucleotide sugar metabolism: 1, 1
- Ubiquinone and other terpenoid-quinone biosynthesis: 1, 1
- Lipopolysaccharide biosynthesis: 1, 1
- superpathway of chorismate metabolism: 1, 0
- Glycosphingolipid biosynthesis - ganglio series: 1, 5
- Sterol Metabolism: 1, 1
- PEP-dependent transporter: 1, 2
- Selenoamino acid metabolism: 1, 2
- Cysteine and methionine metabolism: 1, 1
- Alanine, aspartate and glutamate metabolism: 1, 1
- TCA cycle;CO2 fixation: 1, 2
- Galactose metabolism: 1, 2
- Cofactor and Prosthetic Group Metabolism: 1, 2
- UREA CYCLE: 1, 1
- Ubiquinone Biosynthesis: 1, 1

Biomass reaction Biomass: 0.00309647 10-Formyltetrahydrofolate + 0.00309647 2-Demethylmenaquinone 8 + 0.00309647 5-Methyltetrahydrofolate + 0.00309647 ACP + 0.010648 MNXM5124 + 0.010648 MNXM5129 + 0.00309647 MNXM57 + 0.010648 MNXM6175 + 0.010648 MNXM6297 + 0.010648 MNXM6440 + 0.010648 MNXM7294 + 0.010648 MNXM7305 + 0.0250106 MNXM7630 + 0.00309647 Adenosylcobalamin + 0.427934 L-Alanine + 0.00309647 S-Adenosyl-L-methionine + 0.246697 L-Arginine + 0.200831 L-Asparagine + 0.200831 L-Aspartate + 40.1102 ATP C10H12N5O13P3 + 0.00309647 Calcium + 0.00309647 Chloride + 0.00309647 Coenzyme A + 0.00309647 Co2+ + 0.0250106 Core oligosaccharide lipid A + 0.0841036 CTP C9H12N3O14P3 + 0.00309647 Copper + 0.0761465 L-Cysteine + 0.0160207 DATP C10H12N5O12P3 + 0.0160207 DCTP C9H12N3O13P3 + 0.0160207 DGTP C10H12N5O13P3 + DNA + 0.0250106 Di trans poly cis Undecaprenyl diphosphate C55H89O7P2 + 0.0160207 DTTP C10H13N2O14P3 + 0.00309647 Flavin adenine dinucleotide oxidized + 0.00309647 Fe2+ + 0.00309647 Iron (Fe3+) + 0.219088 L-Glutamine + 0.219088 L-Glutamate + 0.50987 Glycine + 0.135407 GTP C10H12N5O14P3 + 35.5403 H2O + 0.0792636 L-Histidine + 0.241799 L-Isoleucine + 0.00309647 Potassium + 0.375389 L-Leucine + 0.285438 L-Lysine + 0.127801 L-Methionine + 0.00309647 Magnesium + 0.00309647 Manganese + 0.00309647 Menaquinone 8 + 0.00309647 Nicotinamide adenine dinucleotide + 0.00309647 Nicotinamide adenine dinucleotide phosphate + 0.010648 Phosphatidylethanolamine (dioctadecanoyl, n-C18:0) + 0.010648 Phosphatidylglycerol (dioctadecanoyl, n-C18:0) + 0.154519 L-Phenylalanine + 0.00309647 Protoheme C34H30FeN4O4 + 0.184355 L-Proline + protein + 0.00309647 Putrescine + 0.00309647 Pyridoxal 5'-phosphate + 0.00309647 Ubiquinone-8 + 0.00309647 Riboflavin C17H20N4O6 + RNA c + 0.179456 L-Serine + 0.00309647 Siroheme C42H36FeN4O16 + 0.00309647 Sulfate + 0.00309647 Spermidine + 0.00309647 5,6,7,8-Tetrahydrofolate + 0.00309647 Thiamine diphosphate + 0.211073 L-Threonine + 0.0472019 L-Tryptophan + 0.120677 L-Tyrosine + 0.0908319 UTP C9H11N2O15P3 + 0.352233 L-Valine + 0.00309647 Zinc => BIOMASS + 0.0250106 MNXM5258 + 40 ADP C10H12N5O10P2 + 0.00309647 Apoprotein + 0.00309647 Cobinamide + 0.00309647 5,6-Dimethylbenzimidazole + 40.0562 H+ + 39.9969 Phosphate + 0.484601 Diphosphate